Organism: Prochlorococcus marinus MIT 9313, genome GCF_000011485.1 (Cyanobacteriota); 1 of 7 orthologous groups of one pathway present.

- DotG, Type IVB secretion/DNA transfer system protein DotG/IcmE, contains pentapeptide repeats (COG1357): AKG35_RS01755 (WP_011129708.1, 179 aa), AKG35_RS02935 (WP_011129936.1, 198 aa), AKG35_RS03285 (WP_011130005.1, 158 aa), AKG35_RS08270 (WP_236069580.1, 173 aa), AKG35_RS11175 (WP_011131463.1, 269 aa), AKG35_RS11715 (WP_041384793.1, 220 aa), AKG35_RS13040 (WP_041385219.1, 151 aa)
Not found in this genome: DotC (COG6034), DotD (COG6035), DotE (COG6036), DotF (COG6037), DotH (COG6038), DotN (COG6039)

Pathway or system: Type IVB secretion/DNA transfer system.
